N-acetylneuraminate degradation in Brevibacterium marinum

Class: Amino-sugar metabolism. Proteins placed by automatic annotation (unreviewed entries).

Sub-pathway: D-fructose 6-phosphate from N-acetylneuraminate
Step 3 of 5: N-acylglucosamine-6-phosphate 2-epimerase (EC 5.1.3.9). Genes: BKA07_003795 (A0A846S552)
  an N-acyl-D-glucosamine 6-phosphate = an N-acyl-D-mannosamine 6-phosphate [RHEA:23932]
Step 5 of 5: glucosamine-6-phosphate deaminase (EC 3.5.99.6). Genes: nagB (BKA07_003796, A0A846S9Q1)
  alpha-D-glucosamine 6-phosphate + H2O = beta-D-fructose 6-phosphate + NH4(+) [RHEA:12172]
